Transport in Bacteroides vulgatus (metagenomic species pangenome msp_0069)
Subsystem of Gut microbiome atlas model msp_0069, a genome-scale metabolic model of Bacteroides vulgatus (metagenomic species pangenome msp_0069). It holds 168 reactions.
The model file names no subsystems; reactions are grouped by the subsystem or pathway that their identifiers have in BiGG, VMH, KEGG or MetaCyc, so a group may be only a fragment of its pathway.

1. cytochrome-c oxidase (2 protons translocated), EC 1.9.3.1
   0.5 O2 [cytosol] + 4 H+ [cytosol] + 2 Cytochrome c2+ [cytosol] → H2O [cytosol] + 2 Cytochrome c3+ [cytosol] + 2 H+ [extracellularC]

2. t_Cl
   Cl- [boundary] ⇌ Cl- [cytosol]

3. t_Sulfate
   Sulfate [boundary] ⇌ Sulfate [cytosol]

4. t_Cu2+
   Cu2+ [boundary] ⇌ Cu2+ [cytosol]

5. t_Mg
   Mg [boundary] ⇌ Mg [cytosol]

6. t_Ca2+
   Ca2+ [boundary] ⇌ Ca2+ [cytosol]

7. t_NH3
   NH3 [boundary] ⇌ NH3 [cytosol]

8. t_H2O
   H2O [boundary] ⇌ H2O [cytosol]

9. t_Biomass
   Biomass [boundary] ⇌ Biomass [cytosol]

10. t_Butyrate
   Butyrate [boundary] ⇌ Butyrate [cytosol]

11. t_D-Lactate
   D-Lactate [boundary] ⇌ D-Lactate [cytosol]

12. t_Ethanol
   Ethanol [boundary] ⇌ Ethanol [cytosol]

13. t_Formate
   Formate [boundary] ⇌ Formate [cytosol]

14. t_H2
   H2 [boundary] ⇌ H2 [cytosol]

15. t_L-Lactate
   L-Lactate [boundary] ⇌ L-Lactate [cytosol]

16. t_Nitrite
   Nitrite [boundary] ⇌ Nitrite [cytosol]

17. t_Phosphate
   Phosphate [boundary] ⇌ Phosphate [cytosol]

18. t_Propionate
   Propionate [boundary] ⇌ Propionate [cytosol]

19. t_O2
   O2 [boundary] ⇌ O2 [cytosol]

20. t_D-Glucose
   D-Glucose [boundary] ⇌ D-Glucose [cytosol]

21. t_CO2
   CO2 [boundary] ⇌ CO2 [cytosol]

22. t_Acetate
   Acetate [boundary] ⇌ Acetate [cytosol]

23. t_Succinate
   Succinate [boundary] ⇌ Succinate [cytosol]

24. t_(S,S)-2,3-Butanediol
   (S,S)-2,3-Butanediol [boundary] ⇌ (S,S)-2,3-Butanediol [cytosol]

25. t_H2S
   H2S [boundary] ⇌ H2S [cytosol]

26. t_Fe2
   Fe2+ [boundary] ⇌ Fe2+ [cytosol]

27. t_fe3
   fe3 [boundary] ⇌ fe3 [cytosol]

28. t_Acetaldehyde
   Acetaldehyde [boundary] ⇌ Acetaldehyde [cytosol]

29. t_Adenosine
   Adenosine [boundary] ⇌ Adenosine [cytosol]

30. t_AMP
   AMP [boundary] ⇌ AMP [cytosol]

31. t_Amylotriose
   Amylotriose [boundary] ⇌ Amylotriose [cytosol]

32. t_BIOT
   BIOT [boundary] ⇌ BIOT [cytosol]

33. t_Choline
   Choline [boundary] ⇌ Choline [cytosol]

34. t_Cytidine
   Cytidine [boundary] ⇌ Cytidine [cytosol]

35. t_Cytosine
   Cytosine [boundary] ⇌ Cytosine [cytosol]

36. t_DAlanine
   D-Alanine [boundary] ⇌ D-Alanine [cytosol]

37. t_Deoxyadenosine
   Deoxyadenosine [boundary] ⇌ Deoxyadenosine [cytosol]

38. t_Deoxycytidine
   Deoxycytidine [boundary] ⇌ Deoxycytidine [cytosol]

39. t_Deoxyguanosine
   Deoxyguanosine [boundary] ⇌ Deoxyguanosine [cytosol]

40. t_Deoxyinosine
   Deoxyinosine [boundary] ⇌ Deoxyinosine [cytosol]

41. t_Deoxyuridine
   Deoxyuridine [boundary] ⇌ Deoxyuridine [cytosol]

42. t_DRibose
   D-Ribose [boundary] ⇌ D-Ribose [cytosol]

43. t_DSerine
   D-Serine [boundary] ⇌ D-Serine [cytosol]

44. t_GLUM
   GLUM [boundary] ⇌ GLUM [cytosol]

45. t_Glycerol
   Glycerol [boundary] ⇌ Glycerol [cytosol]

46. t_GSH
   GSH [boundary] ⇌ GSH [cytosol]

47. t_Guanine
   Guanine [boundary] ⇌ Guanine [cytosol]

48. t_H2S2O3
   H2S2O3 [boundary] ⇌ H2S2O3 [cytosol]

49. t_Heme
   Heme [boundary] ⇌ Heme [cytosol]

50. t_Homocysteine
   Homocysteine [boundary] ⇌ Homocysteine [cytosol]

51. t_HYXN
   HYXN [boundary] ⇌ HYXN [cytosol]

52. t_Inosine
   Inosine [boundary] ⇌ Inosine [cytosol]

53. t_LACT
   LACT [boundary] ⇌ LACT [cytosol]

54. t_LAlanine
   L-Alanine [boundary] ⇌ L-Alanine [cytosol]

55. t_LArabinose
   L-Arabinose [boundary] ⇌ L-Arabinose [cytosol]

56. t_LArginine
   L-Arginine [boundary] ⇌ L-Arginine [cytosol]

57. t_LAsparagine
   L-Asparagine [boundary] ⇌ L-Asparagine [cytosol]

58. t_LAspartate
   L-Aspartate [boundary] ⇌ L-Aspartate [cytosol]

59. t_LCysteine
   L-Cysteine [boundary] ⇌ L-Cysteine [cytosol]

60. t_LGlutamate
   L-Glutamate [boundary] ⇌ L-Glutamate [cytosol]

61. t_LGlutamine
   L-Glutamine [boundary] ⇌ L-Glutamine [cytosol]

62. t_LHistidine
   L-Histidine [boundary] ⇌ L-Histidine [cytosol]

63. t_LInositol
   L-Inositol [boundary] ⇌ L-Inositol [cytosol]

64. t_LIsoleucine
   L-Isoleucine [boundary] ⇌ L-Isoleucine [cytosol]

65. t_LLeucine
   L-Leucine [boundary] ⇌ L-Leucine [cytosol]

66. t_LLysine
   L-Lysine [boundary] ⇌ L-Lysine [cytosol]

67. t_LMethionine
   L-Methionine [boundary] ⇌ L-Methionine [cytosol]

68. t_LPhenylalanine
   L-Phenylalanine [boundary] ⇌ L-Phenylalanine [cytosol]

69. t_LThreonine
   L-Threonine [boundary] ⇌ L-Threonine [cytosol]

70. t_LTryptophan
   L-Tryptophan [boundary] ⇌ L-Tryptophan [cytosol]

71. t_LTyrosine
   L-Tyrosine [boundary] ⇌ L-Tyrosine [cytosol]

72. t_LValine
   L-Valine [boundary] ⇌ L-Valine [cytosol]

73. t_Maltose
   Maltose [boundary] ⇌ Maltose [cytosol]

74. t_Niacin
   Niacin [boundary] ⇌ Niacin [cytosol]

75. t_Ornithine
   Ornithine [boundary] ⇌ Ornithine [cytosol]

76. t_PPi
   PPi [boundary] ⇌ PPi [cytosol]

77. t_Pyridoxol
   Pyridoxol [boundary] ⇌ Pyridoxol [cytosol]

78. t_XAN
   XAN [boundary] ⇌ XAN [cytosol]

79. t_(R)3Hydroxybutanoate
   (R)-3-Hydroxybutanoate [boundary] ⇌ (R)-3-Hydroxybutanoate [cytosol]

80. t_5Deoxyadenosine
   5'-Deoxyadenosine [boundary] ⇌ 5'-Deoxyadenosine [cytosol]

81. t_Acetoacetate
   Acetoacetate [boundary] ⇌ Acetoacetate [cytosol]

82. t_BET
   BET [boundary] ⇌ BET [cytosol]

83. t_Calomide
   Calomide [boundary] ⇌ Calomide [cytosol]

84. t_Carnosine
   Carnosine [boundary] ⇌ Carnosine [cytosol]

85. t_Cbl
   Cbl [boundary] ⇌ Cbl [cytosol]

86. t_Citrate
   Citrate [boundary] ⇌ Citrate [cytosol]

87. t_CysGly
   Cys-Gly [boundary] ⇌ Cys-Gly [cytosol]

88. t_Dulcose
   Dulcose [boundary] ⇌ Dulcose [cytosol]

89. t_Glycine
   Glycine [boundary] ⇌ Glycine [cytosol]

90. t_Glycolaldehyde
   Glycolaldehyde [boundary] ⇌ Glycolaldehyde [cytosol]

91. t_LProline
   L-Proline [boundary] ⇌ L-Proline [cytosol]

92. t_Maltohexaose
   Maltohexaose [boundary] ⇌ Maltohexaose [cytosol]

93. t_Methanol
   Methanol [boundary] ⇌ Methanol [cytosol]

94. t_NAcetylDglucosamine
   N-Acetyl-D-glucosamine [boundary] ⇌ N-Acetyl-D-glucosamine [cytosol]

95. t_PM
   PM [boundary] ⇌ PM [cytosol]

96. t_Putrescine
   Putrescine [boundary] ⇌ Putrescine [cytosol]

97. t_Pyridoxal
   Pyridoxal [boundary] ⇌ Pyridoxal [cytosol]

98. t_Riboflavin
   Riboflavin [boundary] ⇌ Riboflavin [cytosol]

99. t_Sorbitol
   Sorbitol [boundary] ⇌ Sorbitol [cytosol]

100. t_Spermidine
   Spermidine [boundary] ⇌ Spermidine [cytosol]

101. t_Sucrose
   Sucrose [boundary] ⇌ Sucrose [cytosol]

102. t_Taurine
   Taurine [boundary] ⇌ Taurine [cytosol]

103. t_Thiamin
   Thiamin [boundary] ⇌ Thiamin [cytosol]

104. t_Thyminose
   Thyminose [boundary] ⇌ Thyminose [cytosol]

105. t_TRHL
   TRHL [boundary] ⇌ TRHL [cytosol]

106. t_Uracil
   Uracil [boundary] ⇌ Uracil [cytosol]

107. t_Uridine
   Uridine [boundary] ⇌ Uridine [cytosol]

108. t_Mn2+
   Mn2+ [boundary] ⇌ Mn2+ [cytosol]

109. t_Formaldehyde
   Formaldehyde [boundary] ⇌ Formaldehyde [cytosol]

110. t_Fumarate
   Fumarate [boundary] ⇌ Fumarate [cytosol]

111. t_Oxidized glutathione
   Oxidized glutathione [boundary] ⇌ Oxidized glutathione [cytosol]

112. t_Adenine
   Adenine [boundary] ⇌ Adenine [cytosol]

113. t_Nicotinamide
   Nicotinamide [boundary] ⇌ Nicotinamide [cytosol]

114. t_Co2+
   Co2+ [boundary] ⇌ Co2+ [cytosol]

115. t_D-Arabinose
   D-Arabinose [boundary] ⇌ D-Arabinose [cytosol]

116. t_D-Glutamate
   D-Glutamate [boundary] ⇌ D-Glutamate [cytosol]

117. t_Nitrate
   Nitrate [boundary] ⇌ Nitrate [cytosol]

118. t_Chorismate
   Chorismate [boundary] ⇌ Chorismate [cytosol]

119. t_Folate
   Folate [boundary] ⇌ Folate [cytosol]

120. t_N-Acetyl-D-mannosamine
   N-Acetyl-D-mannosamine [boundary] ⇌ N-Acetyl-D-mannosamine [cytosol]

121. t_Siroheme
   Siroheme [boundary] ⇌ Siroheme [cytosol]

122. t_Selenate
   Selenate [boundary] ⇌ Selenate [cytosol]

123. t_Menaquinone 7
   Menaquinone 7 [boundary] ⇌ Menaquinone 7 [cytosol]

124. NADH dehydrogenase (menaquinone-7 & 4 protons), EC 1.6.5.3
   NADH [cytosol] + 5 H+ [cytosol] + Menaquinone 7 [cytosol] → NAD [cytosol] + mql7 [cytosol] + 4 H+ [extracellularC]

125. NADH dehydrogenase (Menaquinone 7 & 2 protons)
   NADH [cytosol] + 3 H+ [cytosol] + Menaquinone 7 [cytosol] → NAD [cytosol] + mql7 [cytosol] + 2 H+ [extracellularC]

126. t_2-Demethylmenaquinone 8
   2-Demethylmenaquinone 8 [boundary] ⇌ 2-Demethylmenaquinone 8 [cytosol]

127. NADH dehydrogenase (demethylmenaquinone-8 & 3 protons) (periplasm), EC 1.6.5.3
   NADH [cytosol] + 2-Demethylmenaquinone 8 [cytosol] + H+ [extracellularC] → NAD [cytosol] + 2-Demethylmenaquinol 8 [cytosol]

128. NADH dehydrogenase (demethylmenaquinone-8 & 2.8 protons), EC 1.6.5.3
   NADH [cytosol] + 3.8 H+ [cytosol] + 2-Demethylmenaquinone 8 [cytosol] → NAD [cytosol] + 2-Demethylmenaquinol 8 [cytosol] + 2.8 H+ [extracellularC]

129. t_Menaquinone 8
   Menaquinone 8 [boundary] ⇌ Menaquinone 8 [cytosol]

130. NADH dehydrogenase (menaquinone-8 & 3 protons) (periplasm), EC 1.6.5.3
   NADH [cytosol] + 4 H+ [cytosol] + Menaquinone 8 [cytosol] → NAD [cytosol] + Menaquinol 8 [cytosol] + 3 H+ [extracellularC]

131. NADH dehydrogenase (menaquinone-8 & 2 protons), EC 1.6.5.3
   NADH [cytosol] + 3 H+ [cytosol] + Menaquinone 8 [cytosol] → NAD [cytosol] + Menaquinol 8 [cytosol] + 2 H+ [extracellularC]

132. t_Ubiquinone-8
   Ubiquinone-8 [boundary] ⇌ Ubiquinone-8 [cytosol]

133. t_2-Oxobutyrate
   2-Oxobutyrate [boundary] ⇌ 2-Oxobutyrate [cytosol]

134. t_3MOP
   3MOP [boundary] ⇌ 3MOP [cytosol]

135. t_ABEE
   ABEE [boundary] ⇌ ABEE [cytosol]

136. t_Neu5Ac
   Neu5Ac [boundary] ⇌ Neu5Ac [cytosol]

137. t_Glycerol-3-phosphate
   Glycerol-3-phosphate [boundary] ⇌ Glycerol-3-phosphate [cytosol]

138. t_H+
   H+ [boundary] ⇌ H+ [cytosol]

139. t_indol
   indol [boundary] ⇌ indol [cytosol]

140. t_Nicotinamide ribonucleotide
   Nicotinamide ribonucleotide [boundary] ⇌ Nicotinamide ribonucleotide [cytosol]

141. t_PAN
   PAN [boundary] ⇌ PAN [cytosol]

142. t_Pyridoxal phosphate
   Pyridoxal phosphate [boundary] ⇌ Pyridoxal phosphate [cytosol]

143. t_Zn2+
   Zn2+ [boundary] ⇌ Zn2+ [cytosol]

144. t_1,2-Diacyl-sn-glycerol dioctadecanoyl
   1,2-Diacyl-sn-glycerol dioctadecanoyl [boundary] ⇌ 1,2-Diacyl-sn-glycerol dioctadecanoyl [cytosol]

145. t_meso-2,6-Diaminopimelate
   meso-2,6-Diaminopimelate [boundary] ⇌ meso-2,6-Diaminopimelate [cytosol]

146. t_L-Serine
   L-Serine [boundary] ⇌ L-Serine [cytosol]

147. t_D-Fructose
   D-Fructose [boundary] ⇌ D-Fructose [cytosol]

148. t_D-Mannose
   D-Mannose [boundary] ⇌ D-Mannose [cytosol]

149. t_Cholesterol
   Cholesterol [boundary] ⇌ Cholesterol [cytosol]

150. t_L-Rhamnose
   L-Rhamnose [boundary] ⇌ L-Rhamnose [cytosol]

151. t_beta D-Galactose
   beta D-Galactose [boundary] ⇌ beta D-Galactose [cytosol]

152. t_L-Fucose
   L-Fucose [boundary] ⇌ L-Fucose [cytosol]

153. t_Arabinan
   Arabinan [boundary] ⇌ Arabinan [cytosol]

154. t_Starch
   Starch [boundary] ⇌ Starch [cytosol]

155. t_octanoate
   octanoate [boundary] ⇌ octanoate [cytosol]

156. t_Melibiose
   Melibiose [boundary] ⇌ Melibiose [cytosol]

157. t_Linolenate
   Linolenate [boundary] ⇌ Linolenate [cytosol]

158. t_Amylose
   Amylose [boundary] ⇌ Amylose [cytosol]

159. t_Linoleate
   Linoleate [boundary] ⇌ Linoleate [cytosol]

160. t_Raffinose_Melitose
   Melitose [boundary] ⇌ Melitose [cytosol]

161. t_Isovaleric_acid
   Isovaleric acid [boundary] ⇌ Isovaleric acid [cytosol]

162. t_H2O2
   H2O2 [boundary] ⇌ H2O2 [cytosol]

163. NADH dehydrogenase (ubiquinone-8 & 3 protons) (periplasm), EC 1.6.5.3
   NADH [cytosol] + 4 H+ [cytosol] + Ubiquinone-8 [cytosol] → NAD [cytosol] + Ubiquinol-8 [cytosol] + 3 H+ [extracellularC]

164. NADH:ubiquinone oxidoreductase, EC 1.6.5.3, 1.6.99.3
   QH2 [cytosol] → Q [cytosol] + 2 H+ [extracellularC]

165. NADH dehydrogenase (ubiquinone-8 & 4 protons), EC 1.6.5.3
   NADH [cytosol] + 5 H+ [cytosol] + Ubiquinone-8 [cytosol] → NAD [cytosol] + Ubiquinol-8 [cytosol] + 4 H+ [extracellularC]

166. NADH dehydrogenase (methylmenaquinone-7 & 4 protons), EC 1.6.5.3
   NADH [cytosol] + 5 H+ [cytosol] + methylmenaquinone 7 [cytosol] → NAD [cytosol] + methymenaquinol 7 [cytosol] + 4 H+ [extracellularC]

167. NADH dehydrogenase (ubiquinone-8 & 3.5 protons), EC 1.6.5.3
   NADH [cytosol] + 4.5 H+ [cytosol] + Ubiquinone-8 [cytosol] → NAD [cytosol] + Ubiquinol-8 [cytosol] + 3.5 H+ [extracellularC]

168. t_Sulfite
   Sulfite [boundary] ⇌ Sulfite [cytosol]